Pathway: Virion - Adenovirus - Nyctereutes procyonoides (raccoon dog)
KEGG pathway npo03267
Organism: Nyctereutes procyonoides (raccoon dog) (Eukaryotes > Animals > Mammals > Carnivora)
Derived from the reference map by orthology, which does not show that the pathway is active here.
Class: Genetic Information Processing > Information processing in viruses

## Genes
- 129505913: membrane cofactor protein-like isoform X1 [K04007]
- 129505914: membrane cofactor protein-like isoform X1 [K04007]
- 129505915: membrane cofactor protein-like [K04007]
- CD80 (129503626): T-lymphocyte activation antigen CD80 isoform X1 [K05412]
- CD86 (129503613): LOW QUALITY PROTEIN: T-lymphocyte activation antigen CD86 [K05413]
- CXADR (129502319): coxsackievirus and adenovirus receptor isoform X1 [K06788]
